Organism: Clostridium scatologenes. Proteins placed by automatic annotation (unreviewed entries).

Other members. Genes: CSCA_5059 (A0A0E3MBV1)

Pathway: siroheme biosynthesis (porphyrin-containing compound metabolism) in Clostridium scatologenes.
